Pathway: Aminobenzoate degradation - Acinetobacter tandoii
KEGG pathway atn00627
Organism: Acinetobacter tandoii (Prokaryotes > Bacteria > other Gammaproteobacteria > Acinetobacter)
Derived from the reference map by orthology, which does not show that the pathway is active here.
Class: Metabolism > Xenobiotics biodegradation and metabolism

Anthranilate degradation, anthranilate => catechol (module M00637, complete in this genome):
Step 1: Anthranilate => Catechol. Anthranilate + Oxygen + NADH + H+ <=> Catechol + Ammonia + CO2 + NAD+ (R00823, EC 1.14.12.1). Catalysed by anthranilate 1,2-dioxygenase (deaminating, decarboxylating) large subunit: antA (FM020_06730); anthranilate 1,2-dioxygenase (deaminating, decarboxylating) small subunit: antB (FM020_06725); anthranilate 1,2-dioxygenase reductase component: antC (FM020_06720). Alternatively: Anthranilate + Oxygen + NADPH + H+ <=> Catechol + Ammonia + CO2 + NADP+ (R00825, EC 1.14.12.1). Catalysed by anthranilate 1,2-dioxygenase (deaminating, decarboxylating) large subunit: antA; anthranilate 1,2-dioxygenase (deaminating, decarboxylating) small subunit: antB; anthranilate 1,2-dioxygenase reductase component: antC.

Further reactions:
  Benzoyl phosphate => Benzoate. Benzoyl phosphate + H2O <=> Benzoate + Orthophosphate (R01421, EC 3.6.1.7). Catalysed by acylphosphatase: FM020_05635.
  4-Hydroxy-3-methoxy-benzaldehyde => Vanillate. 4-Hydroxy-3-methoxy-benzaldehyde + NAD+ + H2O <=> Vanillate + NADH + H+ (R05699, EC 1.2.1.67). Catalysed by vanillin dehydrogenase: FM020_02775.
  Vanillate => 3,4-Dihydroxybenzoate. Vanillate + Oxygen + NADH + H+ <=> 3,4-Dihydroxybenzoate + NAD+ + H2O + Formaldehyde (R05274, EC 1.14.13.82). Catalysed by vanillate monooxygenase: FM020_02805; vanillate monooxygenase ferredoxin subunit: FM020_02800.
  Crotonoyl-CoA => (S)-3-Hydroxybutanoyl-CoA. (S)-3-Hydroxybutanoyl-CoA <=> Crotonoyl-CoA + H2O (R03026, EC 4.2.1.17). Catalysed by enoyl-CoA hydratase: FM020_02935, FM020_00240.
  Thiobenzamide => Thiobenzamide S-oxide. Thiobenzamide + Oxygen + NADPH + H+ <=> Thiobenzamide S-oxide + NADP+ + H2O (R07836, EC 1.14.13.-). Catalysed by monooxygenase: FM020_01175, FM020_06440.
  Thiobenzamide S-oxide => Thiobenzamide S,S-dioxide. Thiobenzamide S-oxide + NADPH + H+ + Oxygen <=> Thiobenzamide S,S-dioxide + NADP+ + H2O (R07837, EC 1.14.13.-). Catalysed by monooxygenase: FM020_01175, FM020_06440.
  Benzamide => Benzoate. Benzamide + H2O <=> Benzoate + Ammonia (R05590, EC 3.5.1.4). Catalysed by amidase: FM020_06535, FM020_07710.
  Gallate => (1E)-4-Oxobut-1-ene-1,2,4-tricarboxylate. Gallate + Oxygen <=> (1E)-4-Oxobut-1-ene-1,2,4-tricarboxylate (R09565, EC 1.13.11.57). Catalysed by gallate dioxygenase: FM020_08445.

Modules complete in this genome:
  Anthranilate degradation, anthranilate => catechol (M00637)
